fatty acid β-oxidation II (peroxisome)

Organism: Oryza glaberrima
Source: OglaberrimaCyc enzyme list, placed on PMN pathways by enzyme name (computationally predicted pathway/genome database)

Identifier: PWY-5136
Synonyms: fatty acid β-oxidation II (plants)
Pathway class: Fatty Acid Degradation
Part of: superpathway of glyoxylate cycle and fatty acid degradation
Linked pathways: a (2E)-2-enoyl-CoA -> fatty acid β-oxidation III (unsaturated, odd number); a 2,3,4-saturated (3S)-3-hydroxyacyl-CoA -> unsaturated, even numbered fatty acid β-oxidation
Evidence in the reference record: computational

Summary (from the reference record of this pathway):
The major site for fatty acid β-oxidation in animal cells is the mitochondrion. In plant cells, on the other side, the major sites are the peroxisome and glyoxysome (a specialized peroxisome found only in germinating seeds). The mitochondrion is also active, but is most likely reponsible only for degradation of branched-chain fatty acids. Another major difference lies in the structure of the enzymes. In animal mitochondria each enzyme of β-oxidation is a separate soluble protein. In contrast, plant peroxisomes and glyoxysomes contain multifunctional proteins (MFP) that catalyze multiple steps of the pathway. The main biochemical difference between the animal and bacterial β-oxidation pathway (see fatty acid β-oxidation I (generic)) and the plant peroxisomal counterpart lies in the first step, which converts an acyl-CoA to a (2E)-2-enoyl-CoA. In bacteria or animal mitochondria, this reaction is catalyzed by acyl-CoA dehydrogenase. The electrons removed by the oxidation pass through the respiratory chain to oxygen, generating water as the final product. In plant peroxisomes, this reaction is catalyzed by short-chain acyl-CoA oxidase. The electrons pass directly to oxygen and produce hydrogen peroxide, which is immediately cleaved by peroxisomal catalases. It is still debated whether fatty acids are activated to acyl-CoAs prior or after their transportation into peroxisomes. Two peroxisomal acyl-CoA synthetases have been recently identified and characterized from Arabidopsis thaliana [PMID 12366803]. Both enzymes are able to activate the full spectrum of fatty acids naturally found in the seed, and both genes are strongly induced during seed germination. These observations suggest that the two peroxisomal enzymes are involved in the fatty acid β-oxidation pathway.

Reaction steps:
1. a 2,3,4-saturated fatty acid + coenzyme A + ATP => a 2,3,4-saturated fatty acyl CoA + diphosphate + AMP (EC 6.2.1; ACYLCOASYN-RXN)
   no enzyme is linked to this step in the database
2. a 2,3,4-saturated fatty acyl CoA + dioxygen => a (2E)-2-enoyl-CoA + hydrogen peroxide (EC 1.3.3.6; RXN-11026)
   enzyme: acyl-CoA oxidase, encoded by ORGLA01G0034500, ORGLA11G0162400, ORGLA06G0125100, ORGLA06G0125200, ORGLA06G0128000, ORGLA06G0001600, ORGLA11G0203900, ORGLA05G0041300
3. a (2E)-2-enoyl-CoA + H2O <=> a 2,3,4-saturated (3S)-3-hydroxyacyl-CoA (EC 4.2.1.17; ENOYL-COA-HYDRAT-RXN)
   enzyme: enoyl-CoA hydratase, encoded by ORGLA10G0144600, ORGLA02G0225900, ORGLA02G0108000, ORGLA05G0115200, ORGLA05G0035800, ORGLA01G0120500
4. a 2,3,4-saturated (3S)-3-hydroxyacyl-CoA + NAD+ <=> a 2,3,4-saturated 3-oxoacyl-CoA + NADH + H+ (EC 1.1.1.35; OHACYL-COA-DEHYDROG-RXN)
   enzyme: 3-hydroxyacyl-CoA dehydrogenase, encoded by ORGLA02G0108000, ORGLA01G0277700, ORGLA05G0115200, ORGLA05G0035800, ORGLA01G0120500
5. a 2,3,4-saturated 3-oxoacyl-CoA + coenzyme A => a 2,3,4-saturated fatty acyl CoA + acetyl-CoA (EC 2.3.1.16; KETOACYLCOATHIOL-RXN)
   enzyme: Acetyl-CoA C-acyltransferase, encoded by ORGLA10G0108200, ORGLA02G0325800

Genes (17): ORGLA01G0034500, ORGLA11G0162400, ORGLA06G0125100, ORGLA06G0125200, ORGLA06G0128000, ORGLA06G0001600, ORGLA11G0203900, ORGLA05G0041300, ORGLA10G0144600, ORGLA02G0225900, ORGLA02G0108000, ORGLA05G0115200, ORGLA05G0035800, ORGLA01G0120500, ORGLA01G0277700, ORGLA10G0108200, ORGLA02G0325800
